Pathway: Fanconi anemia pathway - Malurus melanocephalus (red-backed fairy wren)
KEGG pathway mmea03460
Organism: Malurus melanocephalus (red-backed fairy wren) (Eukaryotes > Animals > Birds > Passeriformes)
Derived from the reference map by orthology, which does not show that the pathway is active here.
Class: Genetic Information Processing > Replication and repair

The Fanconi anemia pathway is required for the efficient repair of damaged DNA, especially interstrand cross-links (ICLs). DNA ICL is directly recognized by FANCM and associated proteins, that recruit the FA core complex. The FA core complex monoubiquitinates FANCD2 and FANCI. The monoubiquitinated FANCD2/FANCI becomes an active form and interacts with a series of DNA repair proteins and facilitates downstream repair pathways. Fanconi anemia is caused by mutations in one of at least 13 FA genes and is characterized by congenital growth abnormalities, bone marrow failure and cancer predisposition.

Interactions and regulation (reference wiring, genes placed by orthology):
- The complex of ATRIP + ATR phosphorylates FANCA, FANCG and FANCI.
- The complex of USP1 + WDR48 inhibits FANCL.
- FAAP24 binds TELO2.
- TELO2 activates ATR.
- ATR phosphorylates BRCA1.
- The complex of FANCG + FANCL + FAAP100 + FANCA + FANCB + UBE2T + CENPS/CENPX + FANCC + FAAP24 + HES1 + FANCE + FANCF ubiquitinates FANCI and FANCD2.
- FANCD2 activates BRCA2 and FAN1.
- BRCA2 activates RAD51.
- FAN1 activates the complex of MLH1 + PMS2.
- The complex of BLM + RMI1 + RMI2 + TOP3B/TOP3A binds RPA1/RPA2/RPA3.
- BRIP1 binds the complex of PALB2 + BRCA2.
- BRIP1 activates the complex of MLH1 + PMS2.
- The complex of PALB2 + BRCA2 activates RAD51C.

Genes:
- ATRIP (130574700): ATR-interacting protein isoform X1 [K10905]
- ATR (130574011): serine/threonine-protein kinase ATR [K06640; EC 2.7.11.1]
- FAAP24 (130585651): Fanconi anemia core complex-associated protein 24 [K10898]
- CENPS (130579293): centromere protein S [K11511]
- CENPX (130581994): centromere protein X isoform X1 [K15360]
- TELO2 (130583453): telomere length regulation protein TEL2 homolog isoform X1 [K11137]
- HES1 (130583320): transcription factor HES-1 [K06054]
- FAAP100 (130583704): Fanconi anemia core complex-associated protein 100 isoform X1 [K10993]
- FANCA (130584292): Fanconi anemia group A protein [K10888]
- FANCB (130586715): Fanconi anemia group B protein [K10889]
- FANCC (130575822): Fanconi anemia group C protein isoform X1 [K10890]
- FANCE (130582640): Fanconi anemia group E protein [K10892]
- FANCF (130583391): Fanconi anemia group F protein [K10893]
- FANCG (130575614): Fanconi anemia group G protein [K10894]
- FANCL (130583194): E3 ubiquitin-protein ligase FANCL [K10606; EC 2.3.2.27]
- WDR48 (130573161): WD repeat-containing protein 48 [K15361]
- USP1 (130576038): ubiquitin carboxyl-terminal hydrolase 1 isoform X1 [K11832; EC 3.4.19.12]
- UBE2T (130578333): ubiquitin-conjugating enzyme E2 T [K13960; EC 2.3.2.23]
- FANCI (130573404): Fanconi anemia group I protein isoform X1 [K10895]
- FANCD2 (130581973): Fanconi anemia group D2 protein [K10891]
- BRCA2 (130586536): breast cancer type 2 susceptibility protein isoform X1 [K08775]
- PALB2 (130576482): partner and localizer of BRCA2 isoform X1 [K10897]
- RAD51C (130585514): DNA repair protein RAD51 homolog 3 [K10870]
- RAD51 (130583343): DNA repair protein RAD51 homolog 1 [K04482]
- BRCA1 (130581425): breast cancer type 1 susceptibility protein [K10605; EC 2.3.2.27]
- BRIP1 (130580962): Fanconi anemia group J protein [K15362; EC 5.6.2.3]
- FAN1 (130583258): fanconi-associated nuclease 1 [K15363; EC 3.1.21.-, 3.1.4.1]
- MLH1 (130579856): DNA mismatch repair protein Mlh1 isoform X1 [K08734]
- PMS2 (130585707): mismatch repair endonuclease PMS2 isoform X1 [K10858]
- REV1 (130582661): DNA repair protein REV1 isoform X1 [K03515; EC 2.7.7.-]
- REV3L (130589056): DNA polymerase zeta catalytic subunit [K02350; EC 2.7.7.7]
- POLH (130575975): DNA polymerase eta [K03509; EC 2.7.7.7]
- POLK (130572250): DNA polymerase kappa isoform X1 [K03511; EC 2.7.7.7]
- POLN (130578148): DNA polymerase nu [K16618; EC 2.7.7.7]
- RMI1 (130575835): recQ-mediated genome instability protein 1 [K10990]
- RMI2 (130574196): recQ-mediated genome instability protein 2 [K15365]
- TOP3B (130575266): DNA topoisomerase 3-beta-1 isoform X1 [K03165; EC 5.6.2.1]
- TOP3A (130582520): DNA topoisomerase 3-alpha [K03165; EC 5.6.2.1]
- BLM (130585605): recQ-like DNA helicase BLM [K10901; EC 5.6.2.4]
- RPA1 (130582684): replication protein A 70 kDa DNA-binding subunit [K07466]
- RPA2 (130581889): replication protein A 32 kDa subunit [K10739]
- RPA3 (130576211): replication protein A 14 kDa subunit [K10740]
- EME1 (130581327): crossover junction endonuclease EME1 [K10882; EC 3.1.22.-]
- ERCC4 (130574221): DNA repair endonuclease XPF [K10848; EC 3.1.-.-]
- SLX4 (130577211): structure-specific endonuclease subunit SLX4 isoform X1 [K10484]
